# Cellular respiration > oxidative phosphorylation > alternative NAD(P)H dehydrogenase activities

Organism: Daucus carota
Source: MapMan bin assignment (PLAZA 5.0)

Cellular respiration > oxidative phosphorylation > alternative NAD(P)H dehydrogenase activities > type-II NAD(P)H dehydrogenase activities (7):
- DCAR_004134
- DCAR_008071
- DCAR_012979
- DCAR_013180
- DCAR_018950
- DCAR_019198
- DCAR_028133

Cellular respiration > oxidative phosphorylation > alternative NAD(P)H dehydrogenase activities > alternative oxidase (AOx) (3):
- DCAR_021859
- DCAR_028361
- DCAR_029210

Cellular respiration > oxidative phosphorylation > alternative NAD(P)H dehydrogenase activities > mitochondrial uncoupling protein (PUMP) (3):
- DCAR_015461
- DCAR_018735
- DCAR_018939

Identifier: 2.4.2
Parent bin: Cellular respiration > oxidative phosphorylation
Child terms with annotated genes: Cellular respiration > oxidative phosphorylation > alternative NAD(P)H dehydrogenase activities > type-II NAD(P)H dehydrogenase activities (7); Cellular respiration > oxidative phosphorylation > alternative NAD(P)H dehydrogenase activities > alternative oxidase (AOx) (3); Cellular respiration > oxidative phosphorylation > alternative NAD(P)H dehydrogenase activities > mitochondrial uncoupling protein (PUMP) (3)
